Pathway: Propanoate metabolism - Prescottella equi
KEGG pathway req00640
Organism: Prescottella equi (Prokaryotes > Bacteria > Actinomycetota > Prescottella)
The steps and any description are KEGG's general ones. This genome's genes are matched to them by orthology.
Class: Metabolism > Carbohydrate metabolism

Propanoyl-CoA metabolism, propanoyl-CoA => succinyl-CoA (module M00741, complete in this genome):
1) Propanoyl-CoA => (S)-Methylmalonyl-CoA. ATP + Propanoyl-CoA + HCO3- <=> ADP + Orthophosphate + (S)-Methylmalonyl-CoA (R01859, EC 6.4.1.3). Catalysed by acetyl-CoA/propionyl-CoA/long-chain acyl-CoA carboxylase, biotin carboxylase, biotin carboxyl carrier protein: accA (REQ_33920); acetyl-CoA/propionyl-CoA carboxylase carboxyl transferase subunit: accd6 (REQ_28980); propionyl-CoA/long-chain acyl-CoA carboxylase carboxyl transferase subunit: REQ_33850; acyl-CoA carboxylase epsilon subunit: REQ_33860.
2) (S)-Methylmalonyl-CoA <=> (R)-Methylmalonyl-CoA. (R)-Methylmalonyl-CoA <=> (S)-Methylmalonyl-CoA (R02765, EC 5.1.99.1). Catalysed by methylmalonyl-CoA/ethylmalonyl-CoA epimerase: REQ_17690.
3) (R)-Methylmalonyl-CoA <=> Succinyl-CoA (R00833, EC 5.4.99.2). Catalysed by methylmalonyl-CoA mutase: mutA (REQ_22660), mutB (REQ_22670).

Further reactions:
* Propanoyl-CoA <=> Propenoyl-CoA. Propanoyl-CoA + Oxygen <=> Propenoyl-CoA + Hydrogen peroxide (R12356, EC 1.3.3.6). Catalysed by acyl-CoA oxidase: REQ_37470.
* Propenoyl-CoA <=> 3-Hydroxypropionyl-CoA. 3-Hydroxypropionyl-CoA <=> Propenoyl-CoA + H2O (R03045, EC 4.2.1.17). Catalysed by enoyl-CoA hydratase: REQ_14300, REQ_17200, REQ_31830; 3-hydroxyacyl-CoA dehydrogenase / enoyl-CoA hydratase / 3-hydroxybutyryl-CoA epimerase: REQ_03780.
* 3-Oxopropanoate => Acetyl-CoA. 3-Oxopropanoate + CoA + NAD+ <=> Acetyl-CoA + CO2 + NADH + H+ (R00705, EC 1.2.1.18, 1.2.1.27). Catalysed by malonate-semialdehyde dehydrogenase (acetylating) / methylmalonate-semialdehyde dehydrogenase: REQ_01100, mmsA (REQ_17150).
* 3-Oxopropanoate => Acetyl-CoA. 3-Oxopropanoate + CoA + NADP+ <=> Acetyl-CoA + CO2 + NADPH + H+ (R00706, EC 1.2.1.18). Catalysed by malonate-semialdehyde dehydrogenase (acetylating) / methylmalonate-semialdehyde dehydrogenase: REQ_01100, mmsA.
* Oxaloacetate + Propanoyl-CoA <=> 2-Methylcitrate. 2-Methylcitrate + CoA <=> Propanoyl-CoA + Oxaloacetate + H2O (R00931, EC 2.3.3.5). Catalysed by 2-methylcitrate synthase: prpC (REQ_09040).
* 2-Methylcitrate => (Z)-But-2-ene-1,2,3-tricarboxylate. 2-Methylcitrate <=> (Z)-But-2-ene-1,2,3-tricarboxylate + H2O (R04424, EC 4.2.1.79). Catalysed by 2-methylcitrate dehydratase: prpD (REQ_09060).
* (Z)-But-2-ene-1,2,3-tricarboxylate <=> (2S,3R)-3-Hydroxybutane-1,2,3-tricarboxylate. (2S,3R)-3-Hydroxybutane-1,2,3-tricarboxylate <=> (Z)-But-2-ene-1,2,3-tricarboxylate + H2O (R04425, EC 4.2.1.99). Catalysed by aconitate hydratase A / 2-methylisocitrate dehydratase: REQ_22430.
* (2S,3R)-3-Hydroxybutane-1,2,3-tricarboxylate <=> Succinate. (2S,3R)-3-Hydroxybutane-1,2,3-tricarboxylate <=> Pyruvate + Succinate (R00409, EC 4.1.3.30). Catalysed by isocitrate/methylisocitrate lyase: REQ_38290; methylisocitrate lyase: prpB (REQ_09050).
* Propanoyl-CoA <=> Propionyladenylate. Propionyladenylate + CoA <=> AMP + Propanoyl-CoA (R00926, EC 6.2.1.1, 6.2.1.17). Catalysed by acetyl-CoA synthetase: REQ_05280, REQ_18470; propionyl-CoA synthetase: REQ_10070.
* Propionyladenylate <=> Propanoate. ATP + Propanoate <=> Diphosphate + Propionyladenylate (R01354, EC 6.2.1.1, 6.2.1.17). Catalysed by acetyl-CoA synthetase: REQ_05280, REQ_18470; propionyl-CoA synthetase: REQ_10070.
* Propanoyl phosphate <=> Propanoyl-CoA. Propanoyl-CoA + Orthophosphate <=> Propanoyl phosphate + CoA (R00921, EC 2.3.1.8). Catalysed by phosphate acetyltransferase: REQ_39190.
* Thiamin diphosphate + 2-Oxobutanoate => 2-(alpha-Hydroxypropyl)thiamine diphosphate. 2-Oxobutanoate + Thiamin diphosphate <=> 2-(alpha-Hydroxypropyl)thiamine diphosphate + CO2 (R10996, EC 1.2.4.4). Catalysed by 2-oxoisovalerate dehydrogenase E1 component subunit alpha: REQ_16950; 2-oxoisovalerate dehydrogenase E1 component subunit beta: REQ_16940.
* 2-(alpha-Hydroxypropyl)thiamine diphosphate + Enzyme N6-(lipoyl)lysine <=> Enzyme N6-(S-propyldihydrolipoyl)lysine + Thiamin diphosphate (R10997, EC 1.2.4.4). Catalysed by 2-oxoisovalerate dehydrogenase E1 component subunit alpha: REQ_16950; 2-oxoisovalerate dehydrogenase E1 component subunit beta: REQ_16940.
* Enzyme N6-(S-propyldihydrolipoyl)lysine => Enzyme N6-(dihydrolipoyl)lysine + Propanoyl-CoA. Propanoyl-CoA + Enzyme N6-(dihydrolipoyl)lysine <=> CoA + Enzyme N6-(S-propyldihydrolipoyl)lysine (R10998, EC 2.3.1.168). Catalysed by 2-oxoisovalerate dehydrogenase E2 component (dihydrolipoyl transacylase): REQ_16930.
* Enzyme N6-(dihydrolipoyl)lysine => Enzyme N6-(lipoyl)lysine. Enzyme N6-(dihydrolipoyl)lysine + NAD+ <=> Enzyme N6-(lipoyl)lysine + NADH + H+ (R07618, EC 1.8.1.4). Catalysed by dihydrolipoyl dehydrogenase: REQ_38520.
* Propanoate <=> Propanoyl phosphate. ATP + Propanoate <=> ADP + Propanoyl phosphate (R01353, EC 2.7.2.1). Catalysed by acetate kinase: ackA (REQ_39180).
* beta-Alanine <=> 3-Oxopropanoate. beta-Alanine + 2-Oxoglutarate <=> 3-Oxopropanoate + L-Glutamate (R00908, EC 2.6.1.19). Catalysed by 4-aminobutyrate aminotransferase / (S)-3-amino-2-methylpropionate transaminase / 5-aminovalerate transaminase: gabT (REQ_17770).
* Acetyl-CoA => Malonyl-CoA. ATP + Acetyl-CoA + HCO3- <=> ADP + Orthophosphate + Malonyl-CoA (R00742, EC 6.4.1.2). Catalysed by acetyl-CoA carboxylase biotin carboxyl carrier protein: REQ_33130; acetyl-CoA/propionyl-CoA/long-chain acyl-CoA carboxylase, biotin carboxylase, biotin carboxyl carrier protein: accA; acetyl-CoA/propionyl-CoA carboxylase carboxyl transferase subunit: accd6.
* (S)-Methylmalonate semialdehyde => Propanoyl-CoA. (S)-Methylmalonate semialdehyde + CoA + NAD+ <=> Propanoyl-CoA + CO2 + NADH + H+ (R00935, EC 1.2.1.27). Catalysed by malonate-semialdehyde dehydrogenase (acetylating) / methylmalonate-semialdehyde dehydrogenase: REQ_01100, mmsA.
* Succinate <=> Succinyl-CoA. ATP + Succinate + CoA <=> ADP + Orthophosphate + Succinyl-CoA (R00405, EC 6.2.1.5). Catalysed by succinyl-CoA synthetase alpha subunit: sucD (REQ_11350); succinyl-CoA synthetase beta subunit: sucC (REQ_11340).

Modules complete in this genome:
* Propanoyl-CoA metabolism, propanoyl-CoA => succinyl-CoA (M00741)
* Methylcitrate cycle (M00982)
